Methionine Metabolism in Kriegella aquimaris DSM 19886
Subsystem of EMBL GEMs Kriegella aquimaris DSM 19886, a genome-scale metabolic model of Kriegella aquimaris DSM 19886. It holds 18 reactions and 17 genes.
The model file names no subsystems; reactions are grouped by the subsystem or pathway that their identifiers have in BiGG, VMH, KEGG or MetaCyc, so a group may be only a fragment of its pathway.

1. Adenosylhomocysteinase, EC 3.3.1.1
   S-Adenosyl-L-homocysteine + H2O <-> Adenosine + L-Homocysteine  (cytosol)
   Genes: WP_089886729.1

2. Cystathionine beta synthase, EC 4.2.1.22
   L-Homocysteine + L-Serine -> L-Cystathionine + H2O  (cytosol)
   Genes: WP_089887596.1 or WP_089889840.1 or WP_089893840.1

3. Cystathionine g lyase, EC 4.4.1.1
   L-Cystathionine + H2O -> 2-Oxobutanoate + L-Cysteine + Ammonium  (cytosol)
   Genes: WP_089886646.1

4. Metb1, EC 2.5.1.48
   L-Cysteine + O Acetyl L homoserine -> Acetate + L-Cystathionine + H+  (cytosol)
   Genes: WP_089886646.1

5. O-succinylhomoserine lyase (L-cysteine), EC 2.5.1.48
   L-Cysteine + O-Succinyl-L-homoserine -> L-Cystathionine + H+ + Succinate  (cytosol)
   Genes: WP_089886646.1 or WP_089888526.1 or (WP_089886646.1 and WP_089888523.1)

6. Methionine synthase, EC 2.1.1.13
   5-Methyltetrahydrofolate + L-Homocysteine -> H+ + L-Methionine + 5,6,7,8-Tetrahydrofolate  (cytosol)
   Genes: WP_089885413.1 or WP_089888488.1 or WP_089890965.1

7. Methionine adenosyltransferase, EC 2.5.1.6
   ATP + H2O + L-Methionine -> S-Adenosyl-L-methionine + Phosphate + Diphosphate  (cytosol)
   Genes: WP_089888529.1

8. Methionine g lyase, EC 4.4.1.11
   H2O + L-Methionine -> 2-Oxobutanoate + Ammonium + Methanethiol  (cytosol)
   Genes: WP_089888523.1

9. Methionine oxidation (spontaneous)
   Hydrogen peroxide + L-Methionine -> H2O + L-Methionine Sulfoxide  (cytosol)
   Genes: none (spontaneous)

10. L-methionine-S-oxide reductase, EC 1.8.4.14
   L-Methionine Sulfoxide + Reduced thioredoxin -> H2O + L-Methionine + Oxidized thioredoxin  (cytosol)
   Genes: WP_089886966.1 or (WP_089891839.1 and WP_089895611.1) or (WP_089894645.1 and WP_089895611.1)

11. Methionine oxidation 2 (spontaneous)
   Hydrogen peroxide + L-Methionine -> H2O + L-methionine-R-sulfoxide  (cytosol)
   Genes: none (spontaneous)

12. L-methionine-R-sulfoxide reductase, EC 1.8.4.14
   L-methionine-R-sulfoxide + Reduced thioredoxin -> H2O + L-Methionine + Oxidized thioredoxin  (cytosol)
   Genes: (WP_089886968.1 and WP_089891839.1) or (WP_089886968.1 and WP_089894645.1)

13. METS, EC 2.1.1.13
   5-Methyltetrahydrofolate + L-Homocysteine -> L-Methionine + 5,6,7,8-Tetrahydrofolate  (cytosol)
   Genes: WP_089885413.1 or WP_089888488.1

14. Homoserine O trans acetylase, EC 2.3.1.31
   Acetyl-CoA + L-Homoserine <-> CoA + O Acetyl L homoserine  (cytosol)
   Genes: WP_089888526.1

15. O acetylhomoserine  thiol  lyase, EC 2.5.1.49
   Hydrogen sulfide + O Acetyl L homoserine -> Acetate + H+ + L-Homocysteine  (cytosol)
   Genes: WP_089886646.1 or WP_089888526.1

16. Homoserine O-succinyltransferase, EC 2.3.1.46
   L-Homoserine + Succinyl-CoA -> CoA + O-Succinyl-L-homoserine  (cytosol)

17. O-succinylhomoserine lyase (H2S), EC 2.5.1.48
   Hydrogen sulfide + O-Succinyl-L-homoserine -> H+ + L-Homocysteine + Succinate  (cytosol)
   Genes: WP_089886646.1 or WP_089888526.1

18. O succinylhomoserine lyase  elimination   reversible, EC 4.2.99.9
   H2O + O-Succinyl-L-homoserine -> 2-Oxobutanoate + H+ + Ammonium + Succinate  (cytosol)
   Genes: WP_089884737.1 or WP_089886646.1 or (WP_089886646.1 and WP_089888523.1)

Genes: WP_089886729.1, WP_089886646.1, WP_089888526.1, WP_089887596.1, WP_089889840.1, WP_089893840.1, WP_089888529.1, WP_089888523.1, WP_089885413.1, WP_089888488.1, WP_089890965.1, WP_089886966.1, WP_089891839.1, WP_089895611.1, WP_089894645.1, WP_089886968.1, WP_089884737.1